Escherichia fergusonii RHB28-C21
================================

Carbohydrate-active enzymes of this genome, by CAZy family (locus or protein name [GenBank protein]).
Taxonomy ID: 564
Lineage: cellular organisms; Bacteria; Pseudomonadati; Pseudomonadota; Gammaproteobacteria; Enterobacterales; Enterobacteriaceae; Escherichia
Glycoside Hydrolases (GH) in 41 proteins; GlycosylTransferases (GT) in 45 proteins; Carbohydrate Esterases (CE) in 5 proteins; Carbohydrate-Binding Modules (CBM) in 8 proteins

GH1 (4): HVY57_14135 (BglB) [QMG50378.1]; HVY57_19205 (AscB) [QMG51293.1]; HVY57_14450 [QMG50436.1]; HVY57_09430 (BglA) [QMG49529.1]
GH2 (1): HVY57_08665 [QMG49390.1]
GH3 (2): HVY57_04390 (NagZ) [QMG48627.1]; HVY57_06490 (BglX) [QMG48997.1]
GH4 (2): HVY57_14345 [QMG50416.1]; HVY57_01625 (CelF) [QMG48118.1]
GH8 (1): HVY57_12860 (BcsZ) [QMG50153.1]
GH13 (4): HVY57_13100 (MalS) [QMG50198.1]; HVY57_03545 (YcjM) [QMG48471.1]; HVY57_00795 (AmyA) [QMG47966.1]; HVY57_16590 (TreC) [QMG50824.1]
GH19 (1): HVY57_05345 [QMG48798.1]
GH23 (5): HVY57_24290 [QMG52406.1]; HVY57_19950 (MltF) [QMG51421.1]; HVY57_17310 (SltY) [QMG50946.1]; HVY57_04095 (EmtA) [QMG48572.1]; HVY57_09740 (MltC) [QMG51963.1]
GH23+CBM50+CBM50 (1): HVY57_18630 (MltD) [QMG51190.1]
GH24 (2): HVY57_17145 [QMG50918.1]; HVY57_24165 [QMG52382.1]
GH31 (1): HVY57_14555 (YicI) [QMG50455.1]
GH37 (2): HVY57_04075 [QMG48568.1]; HVY57_12765 (TreF) [QMG50134.1]
GH38 (1): HVY57_07295 (MngB) [QMG49139.1]
GH73 (1): HVY57_04510 (FlgJ) [QMG48650.1]
GH77 (1): HVY57_12195 (MalQ) [QMG50036.1]
GH102 (1): HVY57_18720 (MltA) [QMG51204.1]
GH103 (1): HVY57_19255 (MltB) [QMG51303.1]
GH104 (1): HVY57_00060 [QMG47832.1]
GH186 (2): HVY57_04660 (MdoG) [QMG51915.1]; HVY57_02725 [QMG48321.1]
GHnc (3): HVY57_23385 [QMG52230.1]; HVY57_13095 [QMG50197.1]; HVY57_04435 (YceG) [QMG48635.1]
GT2 (11): HVY57_05990 (fragment) [QMG51931.1]; HVY57_21000 [QMG51609.1]; HVY57_04980 (PgaC) [QMG48731.1]; HVY57_12565 [QMG50101.1]; HVY57_06125 (WcaA) [QMG48929.1]; HVY57_13295 [QMG50236.1]; HVY57_21740 (ArnC) [QMG51748.1]; HVY57_12870 (BcsA) [QMG50155.1]; HVY57_00770 (BcsA) [QMG47963.1]; HVY57_06105 (WcaE) [QMG48925.1]; HVY57_04655 (MdoH) [QMG48677.1]
GT4 (8): HVY57_06080 (WcaI) [QMG48921.1]; HVY57_06050 (WcaL) [QMG48915.1]; HVY57_14685 (RfaG) [QMG50481.1]; HVY57_05995 [QMG48904.1]; HVY57_06005 [QMG48906.1]; HVY57_14700 (WaaB) [QMG50484.1]; HVY57_06000 [QMG48905.1]; HVY57_14725 [QMG50489.1]
GT5 (1): HVY57_12310 (GlgA) [QMG50054.1]
GT8 (2): HVY57_14705 (WaaO) [QMG50485.1]; HVY57_14710 (RfaJ) [QMG50486.1]
GT9 (3): HVY57_14735 (RfaC) [QMG50491.1]; HVY57_14740 (RfaF) [QMG50492.1]; HVY57_14680 (RfaQ) [QMG50480.1]
GT19 (1): HVY57_18385 (LpxB) [QMG51150.1]
GT20 (1): HVY57_00615 (OtsA) [QMG47932.1]
GT26 (1): HVY57_13780 (RffM) [QMG50316.1]
GT28 (1): HVY57_17935 (MurG) [QMG51063.1]
GT30 (1): HVY57_14675 (WaaA) [QMG50479.1]
GT35 (2): HVY57_12200 (MalP) [QMG50037.1]; HVY57_12305 (GlgP) [QMG50053.1]
GT51 (4): HVY57_11235 (MtgA) [QMG49860.1]; HVY57_20290 (PbpC) [QMG51485.1]; HVY57_18220 (MrcB) [QMG51119.1]; HVY57_12080 (MrcA) [QMG50014.1]
GT56 (1): HVY57_13790 (RffT) [QMG50318.1]
GT73 (1): HVY57_14720 (WaaZ) [QMG50488.1]
GT83 (1): HVY57_21725 (ArnT) [QMG51745.1]
GT119 (2): HVY57_17930 (FtsW) [QMG51062.1]; HVY57_07755 (MrdB) [QMG51949.1]
GT120 (1): HVY57_13785 (WzyE) [QMG50317.1]
GT121 (1): HVY57_14730 (RfaL) [QMG50490.1]
GTnc (2): HVY57_09255 (NrfB) [QMG49496.1]; HVY57_06115 (WcaC) [QMG48927.1]
CE4+GH153 (1): HVY57_04975 (PgaB) [QMG48730.1]
CE8 (1): HVY57_07070 [QMG49107.1]
CE9 (2): HVY57_16780 (NagA) [QMG50855.1]; HVY57_07580 (NagA) [QMG49193.1]
CE11 (1): HVY57_17965 (LpxC) [QMG51069.1]
CBM34+GH13 (1): HVY57_08500 (MalZ) [QMG49359.1]
CBM48+GH13 (2): HVY57_12325 (GlgB) [QMG50057.1]; HVY57_12320 (GlgX) [QMG50056.1]
CBM50 (4): HVY57_01070 (MepM) [QMG48014.1]; HVY57_19020 (NlpD) [QMG51258.1]; HVY57_19445 (KbP) [QMG51336.1]; HVY57_09285 [QMG49501.1]